D-ribose degradation in Termitidicoccus mucosus

Class: Carbohydrate metabolism. Proteins placed by automatic annotation (unreviewed entries).

Sub-pathway: D-ribose 5-phosphate from beta-D-ribopyranose
Step 2 of 2: ribokinase (EC 2.7.1.15). Genes: rbsK (AW736_22880, A0A178IEG0), rbsK (AW736_17045, A0A178IEY2), rbsK (AW736_05935, A0A178ILV5)
  D-ribose + ATP = D-ribose 5-phosphate + ADP + H(+) [RHEA:13697]
